Path2Models BMID000000141841: Penicillin and cephalosporin biosynthesis
Organism: Burkholderia thailandensis (strain E264 / ATCC 700388 / DSM 13276 / CIP 106301)
3 reactions and 5 genes.
The model assigns no subsystems; reactions are grouped by the KEGG pathway of their KEGG reaction, so a group may be only a fragment of its pathway. Arrows are two-way because the pipeline did not curate directions.

1. Penicillin amidohydrolase, EC 3.5.1.11
   H2O + penicillin <-> 6-aminopenicillanic acid zwitterion + fatty acid anion  (intracellular)
   Genes: BTH_RS15400 or MetaCyc_GJMY_631_MONOMER

2. Penicillin hydrolase, EC 3.5.2.6
   H2O + penicillin <-> penicilloic acid  (intracellular)
   Genes: blaOXA or BTH_RS07435

3. Acyl-CoA:isopenicillin N N-acyltransferase, EC 2.3.1.164
   CoA + L-2-aminoadipate + penicillin <-> isopenicillin N(1-) + H2O + acyl-CoA  (intracellular)
   Genes: BTH_RS12090